Organism: Trueperella bialowiezensis. Proteins placed by automatic annotation (unreviewed entries).

Member: thymidylate synthase (EC 2.1.1.45). Genes: thyA (NCTC13354_01541, A0A3S4WH58)
  dUMP + (6R)-5,10-methylene-5,6,7,8-tetrahydrofolate = 7,8-dihydrofolate + dTMP [RHEA:12104]

Pathway: dTTP biosynthesis (pyrimidine metabolism) in Trueperella bialowiezensis.
